L-arginine biosynthesis in Sulfurovum indicum

Class: Amino-acid biosynthesis. Proteins placed by automatic annotation (unreviewed entries).

Sub-pathway: N(2)-acetyl-L-ornithine from L-glutamate
Step 1 of 4: amino-acid N-acetyltransferase (EC 2.3.1.1); glutamate N-acetyltransferase (EC 2.3.1.35). Genes: argJ (IMZ28_01550, A0A7M1S760)
  L-glutamate + acetyl-CoA = N-acetyl-L-glutamate + CoA + H(+) [RHEA:24292]
  N(2)-acetyl-L-ornithine + L-glutamate = N-acetyl-L-glutamate + L-ornithine [RHEA:15349]
Step 2 of 4: acetylglutamate kinase (EC 2.7.2.8). Genes: argB (IMZ28_07885, A0A7M1S1N3)
  N-acetyl-L-glutamate + ATP = N-acetyl-L-glutamyl 5-phosphate + ADP [RHEA:14629]
Step 3 of 4: N-acetyl-gamma-glutamyl-phosphate reductase (EC 1.2.1.38). Genes: argC (IMZ28_04440, A0A7M1S6E2)
  N-acetyl-L-glutamate 5-semialdehyde + phosphate + NADP(+) = N-acetyl-L-glutamyl 5-phosphate + NADPH + H(+) [RHEA:21588]

Sub-pathway: carbamoyl phosphate from bicarbonate
Step 1 of 1: carbamoyl-phosphate synthase (glutamine-hydrolyzing) (EC 6.3.5.5). Genes: carA (IMZ28_09955, A0A7M1S5U4)
  hydrogencarbonate + L-glutamine + 2 ATP + H2O = carbamoyl phosphate + L-glutamate + 2 ADP + phosphate + 2 H(+) [RHEA:18633]
  L-glutamine + H2O = L-glutamate + NH4(+) [RHEA:15889]
Step 1 of 1: carbamoyl-phosphate synthase (glutamine-hydrolyzing) (EC 6.3.5.5); carbamoyl-phosphate synthase (ammonia) (EC 6.3.4.16). Genes: carB (IMZ28_06110, A0A7M1S2R5)
  hydrogencarbonate + L-glutamine + 2 ATP + H2O = carbamoyl phosphate + L-glutamate + 2 ADP + phosphate + 2 H(+) [RHEA:18633]
  hydrogencarbonate + NH4(+) + 2 ATP = carbamoyl phosphate + 2 ADP + phosphate + 2 H(+) [RHEA:18029]

Sub-pathway: L-arginine from L-ornithine and carbamoyl phosphate
Step 2 of 3: argininosuccinate synthase (EC 6.3.4.5). Genes: argG (IMZ28_03480, A0A7M1S546)
  L-citrulline + L-aspartate + ATP = 2-(N(omega)-L-arginino)succinate + AMP + diphosphate + H(+) [RHEA:10932]
Step 3 of 3: argininosuccinate lyase (EC 4.3.2.1). Genes: argH (IMZ28_08225, A0A7M1S1Y4)
  2-(N(omega)-L-arginino)succinate = fumarate + L-arginine [RHEA:24020]
